Organism: Alternaria burnsii. Proteins placed by automatic annotation (unreviewed entries).

Other members. Genes: GT037_006426 (A0A8H7B3J1)

Pathway: N-glycan degradation (glycan metabolism) in Alternaria burnsii.
